Coenzyme metabolism > tetrapyrrol biosynthesis > uroporphyrinogen III formation
Glycine max, MapMan bin assignment (PLAZA 5.0)

Identifier: 7.12.2
Parent bin: Coenzyme metabolism > tetrapyrrol biosynthesis
Child terms with annotated genes: Coenzyme metabolism > tetrapyrrol biosynthesis > uroporphyrinogen III formation > porphobilinogen synthase (2); Coenzyme metabolism > tetrapyrrol biosynthesis > uroporphyrinogen III formation > porphobilinogen deaminase (4); Coenzyme metabolism > tetrapyrrol biosynthesis > uroporphyrinogen III formation > uroporphyrinogen III synthase (2)

Coenzyme metabolism > tetrapyrrol biosynthesis > uroporphyrinogen III formation > porphobilinogen synthase (2):
- Glyma.06G115000
- HEMB (aminolevulinate, delta-, dehydratase)

Coenzyme metabolism > tetrapyrrol biosynthesis > uroporphyrinogen III formation > porphobilinogen deaminase (4):
LOC100818391, LOC100812733, LOC100810357, LOC100779132

Coenzyme metabolism > tetrapyrrol biosynthesis > uroporphyrinogen III formation > uroporphyrinogen III synthase (2):
- Glyma.06G037300
- LOC100808086 (uroporphyrinogen-III synthase, chloroplastic)
